Pathway: Lipoic acid metabolism - Klebsiella africana
KEGG pathway kar00785
Organism: Klebsiella africana (Prokaryotes > Bacteria > Enterobacteria > Klebsiella)
Derived from the reference map by orthology, which does not show that the pathway is active here.
Class: Metabolism > Metabolism of cofactors and vitamins

Pyruvate oxidation, pyruvate => acetyl-CoA (module M00307, complete in this genome):
Step 1: Pyruvate + Thiamin diphosphate => 2-(alpha-Hydroxyethyl)thiamine diphosphate. Pyruvate + Thiamin diphosphate <=> 2-(alpha-Hydroxyethyl)thiamine diphosphate + CO2 (R00014, EC 1.2.4.1). Catalysed by pyruvate dehydrogenase E1 component: aceE (LGL98_20845).
Step 2: 2-(alpha-Hydroxyethyl)thiamine diphosphate + Enzyme N6-(lipoyl)lysine <=> [Dihydrolipoyllysine-residue acetyltransferase] S-acetyldihydrolipoyllysine + Thiamin diphosphate (R03270, EC 1.2.4.1). Catalysed by pyruvate dehydrogenase E1 component: aceE.
Step 3: [Dihydrolipoyllysine-residue acetyltransferase] S-acetyldihydrolipoyllysine => Acetyl-CoA + Enzyme N6-(dihydrolipoyl)lysine. Acetyl-CoA + Enzyme N6-(dihydrolipoyl)lysine <=> CoA + [Dihydrolipoyllysine-residue acetyltransferase] S-acetyldihydrolipoyllysine (R02569, EC 2.3.1.12). Catalysed by pyruvate dehydrogenase E2 component (dihydrolipoyllysine-residue acetyltransferase): aceF (LGL98_20840).
* Alternative to steps 1-3: Pyruvate => Acetyl-CoA. Pyruvate + CoA + NAD+ <=> Acetyl-CoA + CO2 + NADH + H+ (R00209, EC 1.2.1.104). Catalysed by pyruvate dehydrogenase E1 component: aceE; dihydrolipoyl dehydrogenase: lpdA (LGL98_20835); pyruvate dehydrogenase E2 component (dihydrolipoyllysine-residue acetyltransferase): aceF. Alternatively: 2 Reduced ferredoxin + Acetyl-CoA + CO2 + 2 H+ <=> 2 Oxidized ferredoxin + Pyruvate + CoA (R01196, EC 1.2.7.1). Catalysed by pyruvate-ferredoxin/flavodoxin oxidoreductase: nifJ (LGL98_14040). Alternatively: Pyruvate + CoA + Oxidized flavodoxin <=> Acetyl-CoA + CO2 + Reduced flavodoxin (R10866, EC 1.2.8.1). Catalysed by pyruvate-ferredoxin/flavodoxin oxidoreductase: nifJ.
Step 4: Enzyme N6-(dihydrolipoyl)lysine <=> Enzyme N6-(lipoyl)lysine. Enzyme N6-(dihydrolipoyl)lysine + NAD+ <=> Enzyme N6-(lipoyl)lysine + NADH + H+ (R07618, EC 1.8.1.4). Catalysed by dihydrolipoyl dehydrogenase: lpdA.

Lipoic acid biosynthesis, plants and bacteria, octanoyl-ACP => dihydrolipoyl-E2/H (module M00881, complete in this genome):
Step 1: Octanoyl-[acp] => [Lipoyl-carrier protein E2]-N6-octanoyl-L-lysine. Octanoyl-[acp] + Lipoyl-carrier protein E2 <=> [Lipoyl-carrier protein E2]-N6-octanoyl-L-lysine + Acyl-carrier protein (R12427, EC 2.3.1.181). Catalysed by lipoyl(octanoyl) transferase: lipB (LGL98_17985).
Step 2: [Lipoyl-carrier protein E2]-N6-octanoyl-L-lysine => Enzyme N6-(dihydrolipoyl)lysine. [Lipoyl-carrier protein E2]-N6-octanoyl-L-lysine + [Fe-S] cluster scaffold protein carrying a [4Fe-4S]2+ cluster + 2 S-Adenosyl-L-methionine + 2 Reduced [2Fe-2S] ferredoxin + 8 H+ <=> Enzyme N6-(dihydrolipoyl)lysine + [Fe-S] cluster scaffold protein + 2 Hydrogen sulfide + 4 Fe2+ + 2 L-Methionine + 2 5'-Deoxyadenosine + 2 Oxidized [2Fe-2S] ferredoxin (R12423, EC 2.8.1.8). Catalysed by lipoyl synthase: lipA (LGL98_17995).
Step 3: From the substrate of step 1: Octanoyl-[acp] => [Glycine cleavage system H]-N6-octanoyl-L-lysine. Octanoyl-[acp] + Glycine cleavage system H <=> [Glycine cleavage system H]-N6-octanoyl-L-lysine + Acyl-carrier protein (R12428, EC 2.3.1.181). Catalysed by lipoyl(octanoyl) transferase: lipB.
Step 4: [Glycine cleavage system H]-N6-octanoyl-L-lysine => Dihydrolipoylprotein. [Glycine cleavage system H]-N6-octanoyl-L-lysine + [Fe-S] cluster scaffold protein carrying a [4Fe-4S]2+ cluster + 2 S-Adenosyl-L-methionine + 2 Reduced [2Fe-2S] ferredoxin + 8 H+ <=> Dihydrolipoylprotein + [Fe-S] cluster scaffold protein + 2 Hydrogen sulfide + 4 Fe2+ + 2 L-Methionine + 2 5'-Deoxyadenosine + 2 Oxidized [2Fe-2S] ferredoxin (R12424, EC 2.8.1.8). Catalysed by lipoyl synthase: lipA.

Glycine cleavage system (module M00621, complete in this genome):
Step 1: Glycine + Lipoylprotein <=> [Protein]-S8-aminomethyldihydrolipoyllysine + CO2 (R03425, EC 1.4.4.2). Catalysed by glycine cleavage system P protein (glycine dehydrogenase): gcvP (LGL98_03925).
Step 2: [Protein]-S8-aminomethyldihydrolipoyllysine + Tetrahydrofolate <=> Dihydrolipoylprotein + 5,10-Methylenetetrahydrofolate + Ammonia (R04125, EC 2.1.2.10). Catalysed by glycine cleavage system T protein (aminomethyltransferase): gcvT (LGL98_03915).
Step 3: Dihydrolipoylprotein <=> Lipoylprotein. Dihydrolipoylprotein + NAD+ <=> Lipoylprotein + NADH + H+ (R03815, EC 1.8.1.4). Catalysed by dihydrolipoyl dehydrogenase: lpdA.
Step 4: From the substrate of step 2: Glycine + Tetrahydrofolate => Ammonia + 5,10-Methylenetetrahydrofolate. Glycine + Tetrahydrofolate + NAD+ <=> 5,10-Methylenetetrahydrofolate + Ammonia + CO2 + NADH + H+ (R01221, EC 1.4.1.27). Catalysed by glycine cleavage system P protein (glycine dehydrogenase): gcvP; dihydrolipoyl dehydrogenase: lpdA; glycine cleavage system T protein (aminomethyltransferase): gcvT; glycine cleavage system H protein: gcvH (LGL98_03920).

Further reactions:
* 2-Oxoglutarate + Thiamin diphosphate => 3-Carboxy-1-hydroxypropyl-ThPP. 2-Oxoglutarate + Thiamin diphosphate <=> 3-Carboxy-1-hydroxypropyl-ThPP + CO2 (R00621, EC 1.2.4.2). Catalysed by 2-oxoglutarate dehydrogenase E1 component: sucA (LGL98_17615).
* 3-Carboxy-1-hydroxypropyl-ThPP + Enzyme N6-(lipoyl)lysine <=> [Dihydrolipoyllysine-residue succinyltransferase] S-succinyldihydrolipoyllysine + Thiamin diphosphate (R03316, EC 1.2.4.2). Catalysed by 2-oxoglutarate dehydrogenase E1 component: sucA.
* [Dihydrolipoyllysine-residue succinyltransferase] S-glutaryldihydrolipoyllysine => Enzyme N6-(dihydrolipoyl)lysine + Glutaryl-CoA. Glutaryl-CoA + Enzyme N6-(dihydrolipoyl)lysine <=> CoA + [Dihydrolipoyllysine-residue succinyltransferase] S-glutaryldihydrolipoyllysine (R02571, EC 2.3.1.61). Catalysed by 2-oxoglutarate dehydrogenase E2 component (dihydrolipoamide succinyltransferase): odhB (LGL98_17610).
* [Dihydrolipoyllysine-residue succinyltransferase] S-succinyldihydrolipoyllysine => Succinyl-CoA + Enzyme N6-(dihydrolipoyl)lysine. Succinyl-CoA + Enzyme N6-(dihydrolipoyl)lysine <=> CoA + [Dihydrolipoyllysine-residue succinyltransferase] S-succinyldihydrolipoyllysine (R02570, EC 2.3.1.61). Catalysed by 2-oxoglutarate dehydrogenase E2 component (dihydrolipoamide succinyltransferase): odhB.
* (R)-Lipoate => Lipoyl-AMP. ATP + (R)-Lipoate <=> Diphosphate + Lipoyl-AMP (R07770, EC 6.3.1.20). Catalysed by lipoate---protein ligase: lplA (LGL98_21500).
* Octanoic acid => [Lipoyl-carrier protein E2]-N6-octanoyl-L-lysine. ATP + Octanoic acid + Lipoyl-carrier protein E2 <=> [Lipoyl-carrier protein E2]-N6-octanoyl-L-lysine + AMP + Diphosphate (R12429, EC 6.3.1.20). Catalysed by lipoate---protein ligase: lplA.
* (R)-Lipoate => Lipoylprotein. ATP + (R)-Lipoate + Glycine cleavage system H <=> Lipoylprotein + AMP + Diphosphate (R12433, EC 6.3.1.20). Catalysed by lipoate---protein ligase: lplA.
* Dihydrolipoate => Dihydrolipoyl-AMP. ATP + Dihydrolipoate <=> Dihydrolipoyl-AMP + Diphosphate (R12434). Catalysed by lipoate---protein ligase: lplA.
* (R)-Lipoate => Enzyme N6-(lipoyl)lysine. ATP + (R)-Lipoate + Lipoyl-carrier protein E2 <=> Enzyme N6-(lipoyl)lysine + AMP + Diphosphate (R12449, EC 6.3.1.20). Catalysed by lipoate---protein ligase: lplA.

Modules complete in this genome:
* Glycine cleavage system (M00621)
* Pyruvate oxidation, pyruvate => acetyl-CoA (M00307)
* Lipoic acid biosynthesis, plants and bacteria, octanoyl-ACP => dihydrolipoyl-E2/H (M00881)
